Organism: Thiomicrospira aerophila AL3. Proteins placed by automatic annotation (unreviewed entries).

Sub-pathway: GMP from XMP (L-Gln route)
Step 1 of 1: GMP synthase (glutamine-hydrolyzing) (EC 6.3.5.2). Genes: guaA (THIAE_07710, W0DXT0)
  XMP + L-glutamine + ATP + H2O = GMP + L-glutamate + AMP + diphosphate + 2 H(+) [RHEA:11680]

Pathway: GMP biosynthesis (purine metabolism) in Thiomicrospira aerophila AL3.
